DTTP biosynthesis in Anser brachyrhynchus

Class: Pyrimidine metabolism. Proteins placed by automatic annotation (unreviewed entries).

Member: thymidylate synthase (EC 2.1.1.45). Genes: TYMS (A0A8B9CPK5)
  dUMP + (6R)-5,10-methylene-5,6,7,8-tetrahydrofolate = 7,8-dihydrofolate + dTMP [RHEA:12104]
